MapMan bin: Cellular respiration > oxidative phosphorylation > ATP synthase complex > peripheral MF1 subcomplex > subunit beta
Species: Lactuca sativa
Database: MapMan bin assignment (PLAZA 5.0)
Identifier: 2.4.6.2.2
Parent bin: Cellular respiration > oxidative phosphorylation > ATP synthase complex > peripheral MF1 subcomplex

Genes assigned to this bin (3):
- Lsat_1_v5_gn_4_15480
- Lsat_1_v5_gn_4_156041
- Lsat_1_v5_gn_8_41680
